A KEGG organism pathway
Organism: Diabrotica virgifera virgifera (western corn rootworm) (Eukaryotes > Animals > Insects > Coleoptera)
Derived from the reference map by orthology, which does not show that the pathway is active here.

[Interactions and regulation (reference wiring, genes placed by orthology)]
Egfr activates drk.
Sos binds drk.
Ras85D binds drk.
Ras85D activates 114329356 [BRAF].
114329356 [BRAF] phosphorylates Dsor1.
Dsor1 phosphorylates rl.
rl phosphorylates 114330372 [ETS1].
rl inhibits 114349517 [ETV6_7].
114330372 [ETS1] inhibits br.

[Genes]
Egfr (126891998): epidermal growth factor receptor [K04361; EC 2.7.10.1]
drk (126886838): growth factor receptor-bound protein 2 isoform X1 [K04364]
Sos (114334083): protein son of sevenless isoform X1 [K03099]
Ras85D (114329337): GTPase HRas [K07827]
114329356: raf homolog serine/threonine-protein kinase Raf [K04365; EC 2.7.11.1]
Dsor1 (114343473): dual specificity mitogen-activated protein kinase kinase dSOR1 isoform X2 [K04368; EC 2.7.12.2]
rl (114330501): mitogen-activated protein kinase 1 [K04371; EC 2.7.11.24]
114349517: ets DNA-binding protein pokkuri isoform X2 [K03211]
114330372: protein C-ets-1-like isoform X1 [K02678]
br (114349408): broad-complex core protein isoforms 1/2/3/4/5 isoform X1 [K02174]
N (114342869): neurogenic locus Notch protein [K02599]
114334868: beta-1,4-mannosyltransferase egh-like [K02359; EC 2.4.1.-]
126880345: beta-1,4-mannosyltransferase egh-like isoform X1 [K02359; EC 2.4.1.-]
126886275: beta-1,4-mannosyltransferase egh [K02359; EC 2.4.1.-]
126888324: beta-1,4-mannosyltransferase egh-like [K02359; EC 2.4.1.-]
126888325: beta-1,4-mannosyltransferase egh-like [K02359; EC 2.4.1.-]
126878830: beta-1,3-galactosyltransferase brn [K02175; EC 2.4.1.62, 2.4.1.-]
orb (126879889): cytoplasmic polyadenylation element-binding protein 1 [K02602]
orb2 (126893217): cytoplasmic polyadenylation element-binding protein 2 [K02602]
114328871: piwi-like protein Ago3 [K02156]
aub (114344326): piwi-like protein Siwi [K02156]
sqd (126879118): RNA-binding protein squid isoform X1 [K03102]
114330181: CUGBP Elav-like family member 1 isoform X1 [K02177]
spir (126892042): protein spire [K02098]

Name of this pathway: Dorso-ventral axis formation - Diabrotica virgifera virgifera (western corn rootworm)
KEGG pathway dvv04320
Class: Organismal Systems > Development and regeneration
